Aminoacyl-tRNA biosynthesis - Blautia pseudococcoides
KEGG pathway byl00970
Organism: Blautia pseudococcoides (Prokaryotes > Bacteria > Clostridia > Blautia)
Genes are placed on KEGG's reference pathway by orthology. The organism may not use every step.
Class: Genetic Information Processing > Translation

Reactions
  L-Tyrosine => L-Tyrosyl-tRNA(Tyr). ATP + L-Tyrosine + tRNA(Tyr) <=> AMP + Diphosphate + L-Tyrosyl-tRNA(Tyr) (R02918, EC 6.1.1.1). Catalysed by tyrosyl-tRNA synthetase: A4V09_05825.
  L-Alanine => L-Alanyl-tRNA. ATP + L-Alanine + tRNA(Ala) <=> AMP + Diphosphate + L-Alanyl-tRNA (R03038, EC 6.1.1.7). Catalysed by alanyl-tRNA synthetase: A4V09_05675, A4V09_10220.
  L-Arginine => L-Arginyl-tRNA(Arg). ATP + L-Arginine + tRNA(Arg) <=> AMP + Diphosphate + L-Arginyl-tRNA(Arg) (R03646, EC 6.1.1.19). Catalysed by arginyl-tRNA synthetase: A4V09_09720.
  L-Aspartate => L-Aspartyl-tRNA(Asn). ATP + L-Aspartate + tRNA(Asn) <=> AMP + Diphosphate + L-Aspartyl-tRNA(Asn) (R03647, EC 6.1.1.23). Catalysed by nondiscriminating aspartyl-tRNA synthetase: A4V09_20165.
  L-Asparagine => L-Asparaginyl-tRNA(Asn). ATP + L-Asparagine + tRNA(Asn) <=> AMP + Diphosphate + L-Asparaginyl-tRNA(Asn) (R03648, EC 6.1.1.22). Catalysed by asparaginyl-tRNA synthetase: A4V09_17020.
  L-Asparaginyl-tRNA(Asn) => L-Aspartyl-tRNA(Asn). L-Asparaginyl-tRNA(Asn) + L-Glutamate + Orthophosphate + ADP <=> L-Aspartyl-tRNA(Asn) + L-Glutamine + ATP + H2O (R04212, EC 6.3.5.6). Catalysed by aspartyl-tRNA(Asn)/glutamyl-tRNA(Gln) amidotransferase subunit A: gatA (A4V09_20175); aspartyl-tRNA(Asn)/glutamyl-tRNA(Gln) amidotransferase subunit B: A4V09_20180; aspartyl-tRNA(Asn)/glutamyl-tRNA(Gln) amidotransferase subunit C: A4V09_20170.
  L-Cysteine => L-Cysteinyl-tRNA(Cys). ATP + L-Cysteine + tRNA(Cys) <=> AMP + Diphosphate + L-Cysteinyl-tRNA(Cys) (R03650, EC 6.1.1.16). Catalysed by cysteinyl-tRNA synthetase: A4V09_12580.
  L-Glutamate => L-Glutamyl-tRNA(Gln). ATP + L-Glutamate + tRNA(Gln) <=> AMP + Diphosphate + L-Glutamyl-tRNA(Gln) (R03651, EC 6.1.1.24). Catalysed by nondiscriminating glutamyl-tRNA synthetase: A4V09_03655.
  L-Glutamine => Glutaminyl-tRNA. ATP + L-Glutamine + tRNA(Gln) <=> AMP + Diphosphate + Glutaminyl-tRNA (R03652, EC 6.1.1.18). Catalysed by glutaminyl-tRNA synthetase: A4V09_10025.
  Glutaminyl-tRNA => L-Glutamyl-tRNA(Gln). Glutaminyl-tRNA + L-Glutamate + Orthophosphate + ADP <=> L-Glutamyl-tRNA(Gln) + L-Glutamine + ATP + H2O (R03905, EC 6.3.5.7). Catalysed by aspartyl-tRNA(Asn)/glutamyl-tRNA(Gln) amidotransferase subunit A: gatA; aspartyl-tRNA(Asn)/glutamyl-tRNA(Gln) amidotransferase subunit B: A4V09_20180; aspartyl-tRNA(Asn)/glutamyl-tRNA(Gln) amidotransferase subunit C: A4V09_20170.
  Glycine => Glycyl-tRNA(Gly). ATP + Glycine + tRNA(Gly) <=> AMP + Diphosphate + Glycyl-tRNA(Gly) (R03654, EC 6.1.1.14). Catalysed by glycyl-tRNA synthetase: A4V09_03180.
  L-Histidine => L-Histidyl-tRNA(His). ATP + L-Histidine + tRNA(His) <=> AMP + Diphosphate + L-Histidyl-tRNA(His) (R03655, EC 6.1.1.21). Catalysed by histidyl-tRNA synthetase: A4V09_09810.
  L-Isoleucine => L-Isoleucyl-tRNA(Ile). ATP + L-Isoleucine + tRNA(Ile) <=> AMP + Diphosphate + L-Isoleucyl-tRNA(Ile) (R03656, EC 6.1.1.5). Catalysed by isoleucyl-tRNA synthetase: A4V09_20235.
  L-Leucine => L-Leucyl-tRNA. ATP + L-Leucine + tRNA(Leu) <=> AMP + Diphosphate + L-Leucyl-tRNA (R03657, EC 6.1.1.4). Catalysed by leucyl-tRNA synthetase: A4V09_07935.
  L-Lysine => L-Lysyl-tRNA. ATP + L-Lysine + tRNA(Lys) <=> AMP + Diphosphate + L-Lysyl-tRNA (R03658, EC 6.1.1.6). Catalysed by lysyl-tRNA synthetase, class II: A4V09_19020.
  L-Methionine => L-Methionyl-tRNA. ATP + L-Methionine + tRNA(Met) <=> AMP + Diphosphate + L-Methionyl-tRNA (R03659, EC 6.1.1.10). Catalysed by methionyl-tRNA synthetase: A4V09_20710.
  L-Methionyl-tRNA + 10-Formyltetrahydrofolate <=> Tetrahydrofolate + N-Formylmethionyl-tRNA (R03940, EC 2.1.2.9). Catalysed by methionyl-tRNA formyltransferase: A4V09_02600.
  L-Phenylalanine => L-Phenylalanyl-tRNA(Phe). ATP + L-Phenylalanine + tRNA(Phe) <=> AMP + Diphosphate + L-Phenylalanyl-tRNA(Phe) (R03660, EC 6.1.1.20). Catalysed by phenylalanyl-tRNA synthetase alpha chain: A4V09_08380; phenylalanyl-tRNA synthetase beta chain: A4V09_08375.
  L-Proline => L-Prolyl-tRNA(Pro). ATP + L-Proline + tRNA(Pro) <=> AMP + Diphosphate + L-Prolyl-tRNA(Pro) (R03661, EC 6.1.1.15). Catalysed by prolyl-tRNA synthetase: A4V09_13360, A4V09_20480.
  L-Serine => L-Seryl-tRNA(Ser). ATP + L-Serine + tRNA(Ser) <=> AMP + Diphosphate + L-Seryl-tRNA(Ser) (R03662, EC 6.1.1.11). Catalysed by seryl-tRNA synthetase: A4V09_19965.
  L-Threonine => L-Threonyl-tRNA(Thr). ATP + L-Threonine + tRNA(Thr) <=> AMP + Diphosphate + L-Threonyl-tRNA(Thr) (R03663, EC 6.1.1.3). Catalysed by threonyl-tRNA synthetase: A4V09_02785, A4V09_14470.
  L-Tryptophan => L-Tryptophanyl-tRNA(Trp). ATP + L-Tryptophan + tRNA(Trp) <=> AMP + Diphosphate + L-Tryptophanyl-tRNA(Trp) (R03664, EC 6.1.1.2). Catalysed by tryptophanyl-tRNA synthetase: A4V09_12375.
  L-Valine => L-Valyl-tRNA(Val). ATP + L-Valine + tRNA(Val) <=> AMP + Diphosphate + L-Valyl-tRNA(Val) (R03665, EC 6.1.1.9). Catalysed by valyl-tRNA synthetase: A4V09_15905.
  L-Aspartate => L-Aspartyl-tRNA(Asp). tRNA(Asp) + L-Aspartate + ATP <=> L-Aspartyl-tRNA(Asp) + Diphosphate + AMP (R05577, EC 6.1.1.12, 6.1.1.23). Catalysed by aspartyl-tRNA synthetase: A4V09_09805; nondiscriminating aspartyl-tRNA synthetase: A4V09_20165.
  L-Glutamate => L-Glutamyl-tRNA(Glu). tRNA(Glu) + L-Glutamate + ATP <=> L-Glutamyl-tRNA(Glu) + Diphosphate + AMP (R05578, EC 6.1.1.24). Catalysed by nondiscriminating glutamyl-tRNA synthetase: A4V09_03655.
  L-Serine => L-Seryl-tRNA(Sec). ATP + L-Serine + tRNA(Sec) <=> AMP + Diphosphate + L-Seryl-tRNA(Sec) (R08218, EC 6.1.1.11). Catalysed by seryl-tRNA synthetase: A4V09_19965.

Other genes on the map
  A4V09_00995: tRNA-Ala [K14218]
  A4V09_04425: tRNA-Ala [K14218]
  A4V09_12190: tRNA-Ala [K14218]
  A4V09_16785: tRNA-Ala [K14218]
  A4V09_02930: tRNA-Arg [K14219]
  A4V09_16530: tRNA-Arg [K14219]
  A4V09_20030: tRNA-Arg [K14219]
  A4V09_23215: tRNA-Arg [K14219]
  A4V09_00695: tRNA-Asn [K14220]
  A4V09_01005: tRNA-Asn [K14220]
  A4V09_16770: tRNA-Asn [K14220]
  A4V09_16750: tRNA-Asp [K14221]
  A4V09_19800: tRNA-Asp [K14221]
  A4V09_01130: tRNA-Cys [K14222]
  A4V09_01140: tRNA-Cys [K14222]
  A4V09_19145: tRNA-Gln [K14223]
  A4V09_23225: tRNA-Gln [K14223]
  A4V09_01135: tRNA-Glu [K14224]
  A4V09_01145: tRNA-Glu [K14224]
  A4V09_11880: tRNA-Glu [K14224]
  A4V09_11885: tRNA-Glu [K14224]
  A4V09_11890: tRNA-Glu [K14224]
  A4V09_16765: tRNA-Glu [K14224]
  A4V09_04150: tRNA-Gly [K14225]
  A4V09_14860: tRNA-Gly [K14225]
  A4V09_16360: tRNA-Gly [K14225]
  A4V09_16365: tRNA-Gly [K14225]
  A4V09_23210: tRNA-Gly [K14225]
  A4V09_23220: tRNA-His [K14226]
  A4V09_00990: tRNA-Ile [K14227]
  A4V09_16780: tRNA-Ile [K14227]
  A4V09_02535: tRNA-Leu [K14228]
  A4V09_02540: tRNA-Leu [K14228]
  A4V09_04805: tRNA-Leu [K14228]
  A4V09_11985: tRNA-Leu [K14228]
  A4V09_13240: tRNA-Leu [K14228]
  A4V09_16745: tRNA-Leu [K14228]
  A4V09_23235: tRNA-Leu [K14228]
  A4V09_19770: tRNA-Lys [K14229]
  A4V09_21325: tRNA-Lys [K14229]
  A4V09_23230: tRNA-Lys [K14229]
  A4V09_02105: tRNA-Met [K14230]
  A4V09_12895: tRNA-Met [K14230]
  A4V09_12905: tRNA-Met [K14230]
  A4V09_16755: tRNA-Met [K14230]
  A4V09_19780: tRNA-Met [K14230]
  A4V09_16330: tRNA-Phe [K14231]
  A4V09_19775: tRNA-Phe [K14231]
  A4V09_08445: tRNA-Pro [K14232]
  A4V09_16930: tRNA-Pro [K14232]
  A4V09_23205: tRNA-Pro [K14232]
  A4V09_00970: tRNA-Ser [K14233]
  A4V09_00975: tRNA-Ser [K14233]
  A4V09_16915: tRNA-Ser [K14233]
  A4V09_19820: tRNA-Ser [K14233]
  A4V09_04275: tRNA-Thr [K14234]
  A4V09_12520: tRNA-Thr [K14234]
  A4V09_16760: tRNA-Thr [K14234]
  A4V09_19785: tRNA-Thr [K14234]
  A4V09_10905: tRNA-Trp [K14235]
  A4V09_13235: tRNA-Tyr [K14236]
  A4V09_19790: tRNA-Tyr [K14236]
  A4V09_12185: tRNA-Val [K14237]
  A4V09_12900: tRNA-Val [K14237]
  A4V09_12910: tRNA-Val [K14237]
  A4V09_19795: tRNA-Val [K14237]
